Fatty acid activation in Nonomuraea candida NRRL B 24552
Subsystem of EMBL GEMs Nonomuraea candida NRRL B 24552, a genome-scale metabolic model of Nonomuraea candida NRRL B 24552. It holds 6 reactions and 7 genes.
The model file names no subsystems; reactions are grouped by the subsystem or pathway that their identifiers have in BiGG, VMH, KEGG or MetaCyc, so a group may be only a fragment of its pathway.

reaction | equation | compartment | EC | gene rule | PMID
FACOAL160: Fatty acid  CoA ligase  hexadecanoate | ATP + Coenzyme A + Hexadecanoate (n-C16:0) -> AMP + Palmitoyl-CoA (n-C16:0CoA) + Diphosphate | cytosol | 6.2.1.3 | WP_043623897.1 or WP_043627019.1 or WP_043630074.1 or WP_043639150.1 or WP_043641166.1 or WP_052422753.1 or WP_052423222.1 | -
FACOAL161: Fatty acid  CoA ligase  hexadecenoate | ATP + Coenzyme A + Hexadecenoate (n-C16:1) -> AMP + Hexadecenoyl-CoA (n-C16:1CoA) + Diphosphate | cytosol | - | WP_043623897.1 or WP_043630074.1 or WP_043641166.1 or WP_052422753.1 or WP_052423222.1 | -
FACOAL180: Fatty acid  CoA ligase  octadecanoate | ATP + Coenzyme A + Octadecanoate (n-C18:0) -> AMP + Diphosphate + Stearoyl-CoA (n-C18:0CoA) | cytosol | 6.2.1.3 | WP_043623897.1 | -
FACOAL181: Fatty acid  CoA ligase  octadecenoate | ATP + Coenzyme A + Octadecenoate (n-C18:1) -> AMP + Octadecenoyl-CoA (n-C18:1CoA) + Diphosphate | cytosol | - | WP_043623897.1 or WP_043630074.1 or WP_043641166.1 or WP_052422753.1 or WP_052423222.1 | -
FACOAL200: Fatty-acid--CoA ligase | ATP + Coenzyme A + Arachidic acid -> AMP + Diphosphate + Arachidyl coenzyme A | cytosol | - | WP_043623897.1 | -
FACOAL80: Fatty-acid--CoA ligase (octanoate) | ATP + Coenzyme A + Octanoate (n-C8:0) -> AMP + Octanoyl-CoA (n-C8:0CoA) + Diphosphate | cytosol | 6.2.1.3 | WP_043623897.1 | -